One subsystem of EMBL GEMs Marininema mesophilum DSM 45610, a genome-scale metabolic model of Marininema mesophilum DSM 45610: 68 reactions and 65 genes.
The model file names no subsystems; reactions are grouped by the subsystem or pathway that their identifiers have in BiGG, VMH, KEGG or MetaCyc, so a group may be only a fragment of its pathway.

- H+ [extracellular space] + 2-Phosphoglycolate [extracellular space] ⇌ 2-Phosphoglycolate [cytosol] + H+ [cytosol]. 2 Phosphoglycolate transport inout via proton symport, no gene assigned.
- 3'-GMP [extracellular space] + H+ [extracellular space] ⇌ H+ [cytosol] + 3'-GMP [cytosol]. Guanosine 3  phsophate transport inout via proton symport, no gene assigned.
- 5-Methylthio-D-ribose [extracellular space] + H+ [extracellular space] ⇌ 5-Methylthio-D-ribose [cytosol] + H+ [cytosol]. 5 Methylthio D ribose transport inout via proton symport, no gene assigned.
- L Arabinitol [extracellular space] ⇌ L Arabinitol [cytosol]. L arabinitol transport via passive diffusion, no gene assigned.
- Phosphoenolpyruvate [cytosol] + N-Acetyl-D-glucosamine [extracellular space] → N-Acetyl-D-glucosamine 6-phosphate [cytosol] + Pyruvate [cytosol]. N-Acetyl-D-glucosamine transport via PEP:Pyr PTS, encoded by (WP_091736924.1 and WP_091738459.1 and WP_091738950.1) or (WP_091738459.1 and WP_091738885.1 and WP_091738950.1).
- Putrescine [cytosol] + Agmatine [periplasm] ⇌ Agmatine [cytosol] + Putrescine [periplasm]. Agmatine/putrescine antiporter (periplasm), encoded by WP_091740537.1 or WP_091742842.1.
- L-Aspartate [extracellular space] + H+ [extracellular space] ⇌ L-Aspartate [cytosol] + H+ [cytosol]. L aspartate reversible transport via proton symport, encoded by WP_091739915.1.
- Beta-Alanine [extracellular space] + H+ [extracellular space] → Beta-Alanine [cytosol] + H+ [cytosol]. Beta Alanine transport in via proton symport, encoded by WP_091742842.1.
- ATP [cytosol] + Calcium [cytosol] + H2O [cytosol] → ADP [cytosol] + H+ [cytosol] + Phosphate [cytosol] + Calcium [extracellular space]. Calcium efflux  via ABC system (EC 3.6.3, 3.6.3.8), encoded by WP_091735395.1.
- Calcium [cytosol] + H+ [extracellular space] ⇌ H+ [cytosol] + Calcium [extracellular space]. Calcium transport inout via proton antiporter, encoded by WP_091740393.1.
- Cadmium [cytosol] + H+ [extracellular space] + Potassium [extracellular space] → H+ [cytosol] + Potassium [cytosol] + Cadmium [extracellular space]. Cadminum transport out via antiport, encoded by WP_091741830.1.
- ATP [cytosol] + H2O [cytosol] + Choline [extracellular space] → ADP [cytosol] + Choline [cytosol] + H+ [cytosol] + Phosphate [cytosol]. Choline transport via ABC system, encoded by WP_091739423.1 and WP_091743012.1.
- H+ [cytosol] + 2 Chloride [extracellular space] ⇌ 2 Chloride [cytosol] + H+ [extracellular space]. Chloride transport via proton antiport (2:1) (periplasm), no gene assigned.
- ATP [cytosol] + H2O [cytosol] + Co2+ [extracellular space] → ADP [cytosol] + Co2+ [cytosol] + H+ [cytosol] + Phosphate [cytosol]. Cobalt transport via ABC system, encoded by WP_091739402.1 and WP_091739404.1 and WP_091739407.1.
- ATP [cytosol] + Cu2+ [cytosol] + H2O [cytosol] → ADP [cytosol] + H+ [cytosol] + Phosphate [cytosol] + Cu2+ [extracellular space]. Copper export via ATPase (EC 3.6.3.4), encoded by WP_091742711.1.
- Cytidine [extracellular space] + H+ [extracellular space] → Cytidine [cytosol] + H+ [cytosol]. Cytidine transport in via proton symport, encoded by WP_091736244.1.
- ATP [cytosol] + H2O [cytosol] + Cys-Gly [extracellular space] → ADP [cytosol] + Cys-Gly [cytosol] + H+ [cytosol] + Phosphate [cytosol]. Dipeptide transport via ABC system  cgly, encoded by WP_091735486.1 and WP_091735489.1 and WP_091735492.1 and WP_091741100.1.
- ATP [cytosol] + H2O [cytosol] + Fe2+ [extracellular space] → ADP [cytosol] + Fe2+ [cytosol] + H+ [cytosol] + Phosphate [cytosol]. Iron (II) transport via ABC system, encoded by WP_091734657.1 or WP_091735750.1 or WP_091735887.1 or (WP_091734657.1 and WP_091735891.1).
- ATP [cytosol] + H2O [cytosol] + 2 Citrate [extracellular space] + Fe3+ [extracellular space] → ADP [cytosol] + 2 Citrate [cytosol] + Fe3+ [cytosol] + H+ [cytosol] + Phosphate [cytosol]. Iron  III  dicitrate transport via ABC system, encoded by WP_091738632.1 and WP_091738635.1 and WP_091741346.1.
- Phosphoenolpyruvate [cytosol] + Galactitol [extracellular space] → Galactitol 1-phosphate [cytosol] + Pyruvate [cytosol]. Galactitol transport via PEP:Pyr PTS, no gene assigned.
- D-Galacturonate [extracellular space] + H+ [extracellular space] ⇌ D-Galacturonate [cytosol] + H+ [cytosol]. D-galacturonate transport via proton symport, reversible, encoded by WP_091738751.1.
- Phosphoenolpyruvate [cytosol] + D-Glucosamine [extracellular space] → D-Glucosamine 6-phosphate [cytosol] + Pyruvate [cytosol]. D-glucosamine transport via PEP:Pyr PTS, encoded by WP_091736924.1 and WP_091738459.1 and WP_091738950.1.
- H+ [extracellular space] + D Gluconate [extracellular space] → H+ [cytosol] + D Gluconate [cytosol]. D gluconate transport via proton symport, no gene assigned.
- Phosphoenolpyruvate [cytosol] + D-Glucose [extracellular space] → D-Glucose 6-phosphate [cytosol] + Pyruvate [cytosol]. D-glucose transport via PEP:Pyr PTS, encoded by WP_091736924.1 and WP_091738459.1 and WP_091742281.1.
- D-Glucuronate [extracellular space] + H+ [extracellular space] ⇌ D-Glucuronate [cytosol] + H+ [cytosol]. D-glucuronate transport via proton symport, reversible, encoded by WP_091738751.1.
- ATP [cytosol] + H2O [cytosol] + L-Glutamine [extracellular space] → ADP [cytosol] + L-Glutamine [cytosol] + H+ [cytosol] + Phosphate [cytosol]. L-glutamine transport via ABC system (EC 3.6.3.21), encoded by WP_091742900.1 and WP_091742902.1 and WP_091742904.1 and WP_091742906.1.
- ATP [cytosol] + H2O [cytosol] + L-Glutamate [extracellular space] → ADP [cytosol] + L-Glutamate [cytosol] + H+ [cytosol] + Phosphate [cytosol]. L-glutamate transport via ABC system (EC 3.6.3.21), encoded by WP_091736701.1 and WP_091737036.1.
- L-Glutamate [extracellular space] + H+ [extracellular space] ⇌ L-Glutamate [cytosol] + H+ [cytosol]. L glutamate transport via proton symport  reversible, encoded by WP_091739915.1.
- L-Glutamate [extracellular space] + Sodium [extracellular space] → L-Glutamate [cytosol] + Sodium [cytosol]. Na+/glutamate symport, encoded by WP_091739915.1.
- ATP [cytosol] + H2O [cytosol] + Glycine betaine [extracellular space] → ADP [cytosol] + Glycine betaine [cytosol] + H+ [cytosol] + Phosphate [cytosol]. Glycine betaine transport via ABC system, encoded by (WP_091739423.1 and WP_091743012.1) or (WP_091739678.1 and WP_091739886.1).
- Glycine betaine [extracellular space] + H+ [extracellular space] ⇌ Glycine betaine [cytosol] + H+ [cytosol]. Glycine betaine transport via proton symport, reversible, no gene assigned.
- H+ [periplasm] + Hexadecanoate (n-C16:0) [periplasm] → H+ [cytosol] + Hexadecanoate (n-C16:0) [cytosol]. Hexadecanoate transport via proton symport, encoded by WP_091736502.1.
- Hg2+ [extracellular space] ⇌ Hg2+ [cytosol]. Mercury transport, encoded by WP_091734850.1.
- H+ [extracellular space] + L-Histidine [extracellular space] ⇌ H+ [cytosol] + L-Histidine [cytosol]. L histidine reversible transport via proton symport, encoded by WP_091742842.1.
- ATP [cytosol] + H2O [cytosol] + Potassium [extracellular space] → ADP [cytosol] + H+ [cytosol] + Potassium [cytosol] + Phosphate [cytosol]. Potassium ABC transporter (EC 3.6.3.12), encoded by WP_091736885.1 and WP_091736887.1 and WP_091736889.1.
- L-Lactate [cytosol] + H+ [extracellular space] → H+ [cytosol] + L-Lactate [extracellular space]. L LACt3, encoded by WP_091741809.1.
- L-Lysine [cytosol] + H+ [extracellular space] → H+ [cytosol] + L-Lysine [extracellular space]. L lysine transport out via proton antiport reversible, encoded by WP_091739759.1.
- ATP [cytosol] + H2O [cytosol] + Maltose [extracellular space] → ADP [cytosol] + H+ [cytosol] + Maltose [cytosol] + Phosphate [cytosol]. Maltose transport via ABC system (EC 3.6.3.19), no gene assigned.
- Phosphoenolpyruvate [cytosol] + D-Mannose [extracellular space] → D-Mannose 6-phosphate [cytosol] + Pyruvate [cytosol]. D-mannose transport via PEP:Pyr PTS, encoded by WP_091737866.1 or (WP_091736924.1 and WP_091737866.1 and WP_091738459.1).
- ATP [cytosol] + H2O [cytosol] + L-Methionine [extracellular space] → ADP [cytosol] + H+ [cytosol] + L-Methionine [cytosol] + Phosphate [cytosol]. L-methionine transport via ABC system, encoded by WP_091736650.1 and WP_091736659.1 and WP_091737023.1.
- ATP [cytosol] + H2O [cytosol] + L methionine R oxide [extracellular space] → ADP [cytosol] + H+ [cytosol] + Phosphate [cytosol] + L methionine R oxide [cytosol]. L methionine R oxide transport via ABC system, encoded by WP_091736650.1 and WP_091736659.1 and WP_091737023.1.
- ATP [cytosol] + H2O [cytosol] + Magnesium [extracellular space] → ADP [cytosol] + H+ [cytosol] + Magnesium [cytosol] + Phosphate [cytosol]. Magnesium transport via ABC system (EC 3.6.3.2), encoded by WP_091741077.1.
- Magnesium [extracellular space] → Magnesium [cytosol]. Magnesium transport in/out via permease (no H+), encoded by WP_091738360.1 or WP_091739497.1.
- ATP [cytosol] + H2O [cytosol] + Mn2+ [extracellular space] → ADP [cytosol] + H+ [cytosol] + Mn2+ [cytosol] + Phosphate [cytosol]. Manganese transport via ABC system (EC 3.6.3.35), encoded by WP_091741454.1 and WP_091741457.1.
- H+ [extracellular space] + Mn2+ [extracellular space] → H+ [cytosol] + Mn2+ [cytosol]. Manganese transport in via proton symport, encoded by WP_091737801.1.
- ATP [cytosol] + H2O [cytosol] + Molybdate [extracellular space] → ADP [cytosol] + H+ [cytosol] + Molybdate [cytosol] + Phosphate [cytosol]. Molybdate transport via ABC system (EC 3.6.3.29), no gene assigned.
- H+ [periplasm] + Ammonium [periplasm] → H+ [cytosol] + Ammonium [cytosol]. Ammonia ireversible transport (periplasm), encoded by WP_091741068.1.
- H+ [extracellular space] + Nitrate [extracellular space] → H+ [cytosol] + Nitrate [cytosol]. Nitrate transport in via proton symport, encoded by WP_091735622.1.
- H+ [periplasm] + Undecaprenyl diphosphate galactose-rhamnose-mannose-abequose-acetyl [cytosol] → H+ [cytosol] + Undecaprenyl diphosphate galactose-rhamnose-mannose-abequose-acetyl [periplasm]. O-antigen unit (O5) translocase, no gene assigned.
- Undecaprenyl diphosphate galactose-rhamnose-mannose-abequose-acetyl [periplasm] → Undecaprenyl diphosphate galactose-rhamnose-mannose-abequose-acetyl [extracellular space]. O-antigen unit (O5) translocase, no gene assigned.
- H+ [extracellular space] + L-Phenylalanine [extracellular space] ⇌ H+ [cytosol] + L-Phenylalanine [cytosol]. L phenylalanine reversible transport via proton symport, encoded by WP_091740537.1 or WP_091742842.1.
- ATP [cytosol] + H2O [cytosol] + Phosphate [extracellular space] → ADP [cytosol] + H+ [cytosol] + 2 Phosphate [cytosol]. Phosphate transport via ABC system (EC 3.6.3.27), encoded by WP_091739874.1.
- 3 Sodium [extracellular space] + Phosphate [extracellular space] → 3 Sodium [cytosol] + Phosphate [cytosol]. Phosphate transport in/out via three Na+ symporter, encoded by WP_091735256.1.
- ATP [cytosol] + H2O [cytosol] + L-Proline [extracellular space] → ADP [cytosol] + H+ [cytosol] + Phosphate [cytosol] + L-Proline [cytosol]. L-proline transport via ABC system, encoded by (WP_091739423.1 and WP_091743012.1) or (WP_091739678.1 and WP_091739886.1).
- H+ [extracellular space] + Riboflavin [extracellular space] → H+ [cytosol] + Riboflavin [cytosol]. Riboflavin transport in via proton symport, encoded by WP_091737903.1.
- H+ [extracellular space] + Sulfate [extracellular space] → H+ [cytosol] + Sulfate [cytosol]. Sulfate transport in via proton symport, encoded by WP_091739651.1 or WP_091741193.1.
- Sulfur [extracellular space] ⇌ Sulfur [cytosol]. Sulfur diffusion, spontaneous (no gene).
- Phosphoenolpyruvate [cytosol] + Sucrose [extracellular space] → Pyruvate [cytosol] + Sucrose 6-phosphate [cytosol]. Sucrose transport via PEP:Pyr PTS, encoded by WP_091736924.1 and WP_091738459.1 and WP_091741753.1.
- ATP [cytosol] + H2O [cytosol] + Taurine [extracellular space] → ADP [cytosol] + H+ [cytosol] + Phosphate [cytosol] + Taurine [cytosol]. Taurine transport via ABC system (EC 3.6.3.36), no gene assigned.
- H+ [extracellular space] + Thymidine [extracellular space] → H+ [cytosol] + Thymidine [cytosol]. Thymidine transport in via proton symport, encoded by WP_091736244.1.
- H+ [extracellular space] + L-Tryptophan [extracellular space] ⇌ H+ [cytosol] + L-Tryptophan [cytosol]. L tryptophan reversible transport via proton symport, encoded by WP_091742842.1.
- Trithionate [extracellular space] → Trithionate [periplasm]. Trithionate transport, no gene assigned.
- H+ [extracellular space] + L-Tyrosine [extracellular space] ⇌ H+ [cytosol] + L-Tyrosine [cytosol]. L tyrosine reversible transport via proton symport, encoded by WP_091740537.1 or WP_091742842.1.
- H+ [extracellular space] + Uracil [extracellular space] → H+ [cytosol] + Uracil [cytosol]. Uracil transport in via proton symport, encoded by WP_091734728.1.
- H+ [extracellular space] + Urate [extracellular space] ⇌ H+ [cytosol] + Urate [cytosol]. Urate permease, encoded by WP_091735440.1.
- H+ [extracellular space] + Xanthine [extracellular space] → H+ [cytosol] + Xanthine [cytosol]. Xanthine transport in via proton symport, encoded by WP_091735440.1.
- Zinc [cytosol] + H+ [extracellular space] + Potassium [extracellular space] → H+ [cytosol] + Potassium [cytosol] + Zinc [extracellular space]. Zinc transport out via antiport, encoded by WP_091741830.1.
- ATP [cytosol] + H2O [cytosol] + Zinc [extracellular space] → ADP [cytosol] + H+ [cytosol] + Phosphate [cytosol] + Zinc [cytosol]. Zinc transport via ABC system (EC 3.6.3.5), encoded by WP_091741454.1 and WP_091741457.1.

Subsystem: Transport